4 hydroxyphenylacetate catabolism in Salimicrobium flavidum DSM 23127
Subsystem of EMBL GEMs Salimicrobium flavidum DSM 23127, a genome-scale metabolic model of Salimicrobium flavidum DSM 23127. It holds 3 reactions and 1 gene.
The model file names no subsystems; reactions are grouped by the subsystem or pathway that their identifiers have in BiGG, VMH, KEGG or MetaCyc, so a group may be only a fragment of its pathway.

- FADH2 + O2 + 4-Hydroxyphenylacetate -> FAD + H2O + 3-4-Dihydroxyphenylacetate in the cytosol. 4 hydroxyphenylacetate 3 monooxygenase FADH2 (EC 1.14.14.9), no gene assigned.
- O2 + 3-4-Dihydroxyphenylacetate -> H+ + 2-Hydroxy-5-carboxymethylmuconate-Semialdehyde in the cytosol. 3 4 dihydroxyphenylacetate 2 3 dioxygenase (EC 1.13.11.15), no gene assigned.
- H+ + 5-Carboxy-2-oxohept-3-enedioate -> CO2 + 2-Hydroxyhepta-2-4-dienedioate in the cytosol. 5 carboxy 2 oxohept 3 enedioate decarboxylation, encoded by WP_076560706.1.